Mannheimia haemolytica 1571
===========================

Carbohydrate-active enzymes of this genome, by CAZy family (locus or protein name [GenBank protein]).
Taxonomy ID: 75985
Lineage: cellular organisms; Bacteria; Pseudomonadati; Pseudomonadota; Gammaproteobacteria; Pasteurellales; Pasteurellaceae; Mannheimia
Glycoside Hydrolases (GH) in 21 proteins; GlycosylTransferases (GT) in 34 proteins; Carbohydrate Esterases (CE) in 2 proteins; Carbohydrate-Binding Modules (CBM) in 6 proteins

GH3 (1): BG559_03770 [QEB42991.1]
GH13 (1): BG559_09540 (MalS) [QEB44041.1]
GH19 (2): BG559_05220 [QEB43249.1]; BG559_09880 [QEB44103.1]
GH23 (3): BG559_06770 [QEB43529.1]; BG559_10980 [QEB44298.1]; BG559_00675 [QEB42435.1]
GH24 (1): BG559_07205 [QEB43611.1]
GH29 (1): BG559_01125 [QEB42511.1]
GH32 (1): BG559_01855 [QEB42642.1]
GH33 (1): BG559_05885 [QEB43369.1]
GH58 (2): BG559_03710 [QEB42981.1]; BG559_07145 [QEB43599.1]
GH77 (2): BG559_09555 [QEB44044.1]; BG559_02955 [QEB42837.1]
GH102 (1): BG559_05430 [QEB43288.1]
GH103 (1): BG559_06730 [QEB43522.1]
GH108 (1): BG559_03570 [QEB42953.1]
GHnc (1): BG559_11745 [QEB44435.1]
GT2 (4): BG559_08915 [QEB43925.1]; BG559_08910 [QEB43924.1]; BG559_11785 [QEB44442.1]; BG559_05395 [QEB43282.1]
GT5 (1): BG559_04790 [QEB44673.1]
GT8 (1): BG559_01420 [QEB42563.1]
GT9 (5): BG559_04075 [QEB43047.1]; BG559_11280 [QEB44349.1]; BG559_09320 [QEB43999.1]; BG559_05400 [QEB43283.1]; BG559_11275 [QEB44348.1]
GT19 (1): BG559_12805 [QEB44608.1]
GT25 (1): BG559_08925 [QEB43927.1]
GT26 (1): BG559_11830 [QEB44443.1]
GT28 (1): BG559_10625 [QEB44232.1]
GT30 (1): BG559_08755 [QEB43894.1]
GT32 (1): BG559_01200 [QEB42526.1]
GT35 (2): BG559_09550 [QEB44043.1]; BG559_04795 [QEB43178.1]
GT38 (1): BG559_12945 [QEB44628.1]
GT41 (1): BG559_11950 [QEB44465.1]
GT51 (3): BG559_10405 [QEB44195.1]; BG559_07750 [QEB43712.1]; BG559_09180 [QEB43973.1]
GT52 (1): BG559_08930 [QEB43928.1]
GT56 (1): BG559_11840 [QEB44445.1]
GT107+GT107 (1): BG559_12930 [QEB44625.1]
GT119 (2): BG559_12515 [QEB44565.1]; BG559_10630 [QEB44233.1]
GT120 (1): BG559_11835 [QEB44444.1]
GT121 (1): BG559_01935 (fragment) [QEB42656.1]
GT129 (1): BG559_08920 [QEB43926.1]
GTnc (2): BG559_01910 (fragment) [QEB42653.1]; BG559_04070 [QEB43046.1]
CE9 (1): BG559_02195 [QEB42708.1]
CE11 (1): BG559_10595 [QEB44226.1]
CBM48+GH13 (2): BG559_04780 [QEB43176.1]; BG559_04775 [QEB43175.1]
CBM50 (4): BG559_08735 [QEB43890.1]; BG559_11380 [QEB44369.1]; BG559_11010 [QEB44301.1]; BG559_11390 [QEB44371.1]